Pyridoxal 5'-phosphate biosynthesis in Anoxybacillus kestanbolensis

Class: Cofactor biosynthesis. Proteins placed by automatic annotation (unreviewed entries).

Member: pyridoxal 5'-phosphate synthase (glutamine hydrolyzing) (EC 4.3.3.6). Genes: pdxS (BO219_08575, A0A1V3FMT5)
  aldehydo-D-ribose 5-phosphate + D-glyceraldehyde 3-phosphate + L-glutamine = pyridoxal 5'-phosphate + L-glutamate + phosphate + 3 H2O + H(+) [RHEA:31507]
Member: pyridoxal 5'-phosphate synthase (glutamine hydrolyzing) (EC 4.3.3.6); glutaminase (EC 3.5.1.2). Genes: pdxT (BO219_08570, A0A1V3FP03)
  aldehydo-D-ribose 5-phosphate + D-glyceraldehyde 3-phosphate + L-glutamine = pyridoxal 5'-phosphate + L-glutamate + phosphate + 3 H2O + H(+) [RHEA:31507]
  L-glutamine + H2O = L-glutamate + NH4(+) [RHEA:15889]
